Pathway: Glycolysis / Gluconeogenesis - Mesorhizobium maamorense
KEGG pathway meor00010
Organism: Mesorhizobium maamorense (Prokaryotes > Bacteria > Alphaproteobacteria > Mesorhizobium)
Genes are placed on KEGG's reference pathway by orthology. The organism may not use every step.
Only part of this genome's gene assignments is listed here.
Class: Metabolism > Carbohydrate metabolism

[Reactions]
alpha-D-Glucose => alpha-D-Glucose 6-phosphate. Polyphosphate + alpha-D-Glucose <=> Polyphosphate + alpha-D-Glucose 6-phosphate (R02189, EC 2.7.1.63). Catalysed by polyphosphate glucokinase: ACIU1A_26955.
alpha-D-Glucose 6-phosphate <=> D-Fructose 6-phosphate (R13199, EC 5.3.1.9). Catalysed by glucose-6-phosphate isomerase: pgi (ACIU1A_31125).
Glycerone phosphate <=> D-Glyceraldehyde 3-phosphate. D-Glyceraldehyde 3-phosphate <=> Glycerone phosphate (R01015, EC 5.3.1.1). Catalysed by triosephosphate isomerase (TIM): tpiA (ACIU1A_11335).
D-Glyceraldehyde 3-phosphate <=> 3-Phospho-D-glyceroyl phosphate. D-Glyceraldehyde 3-phosphate + Orthophosphate + NAD+ <=> 3-Phospho-D-glyceroyl phosphate + NADH + H+ (R01061, EC 1.2.1.12). Catalysed by glyceraldehyde 3-phosphate dehydrogenase (phosphorylating): gap (ACIU1A_25285).
Phosphoenolpyruvate => Pyruvate. ATP + Pyruvate <=> ADP + Phosphoenolpyruvate (R00200, EC 2.7.1.40). Catalysed by pyruvate kinase: pyk (ACIU1A_25570).
Oxaloacetate => Phosphoenolpyruvate. ATP + Oxaloacetate <=> ADP + Phosphoenolpyruvate + CO2 (R00341, EC 4.1.1.49). Catalysed by phosphoenolpyruvate carboxykinase (ATP): ACIU1A_29765.
D-Fructose 1,6-bisphosphate => D-Fructose 6-phosphate. D-Fructose 1,6-bisphosphate + H2O <=> D-Fructose 6-phosphate + Orthophosphate (R00762, EC 3.1.3.11). Catalysed by fructose-1,6-bisphosphatase II / sedoheptulose-1,7-bisphosphatase: glpX (ACIU1A_12545).
Pyruvate + Thiamin diphosphate => 2-(alpha-Hydroxyethyl)thiamine diphosphate. Pyruvate + Thiamin diphosphate <=> 2-(alpha-Hydroxyethyl)thiamine diphosphate + CO2 (R00014, EC 1.2.4.1). Catalysed by pyruvate dehydrogenase E1 component subunit alpha: pdhA (ACIU1A_10790).
2-(alpha-Hydroxyethyl)thiamine diphosphate + Enzyme N6-(lipoyl)lysine <=> [Dihydrolipoyllysine-residue acetyltransferase] S-acetyldihydrolipoyllysine + Thiamin diphosphate (R03270, EC 1.2.4.1). Catalysed by pyruvate dehydrogenase E1 component subunit alpha: pdhA.
Enzyme N6-(dihydrolipoyl)lysine <=> Enzyme N6-(lipoyl)lysine. Enzyme N6-(dihydrolipoyl)lysine + NAD+ <=> Enzyme N6-(lipoyl)lysine + NADH + H+ (R07618, EC 1.8.1.4). Catalysed by dihydrolipoyl dehydrogenase: lpdA (ACIU1A_10815), lpdA (ACIU1A_26675), lpdA (ACIU1A_27845).
beta-D-Glucose => beta-D-Glucose 6-phosphate. Polyphosphate + beta-D-Glucose <=> Polyphosphate + beta-D-Glucose 6-phosphate (R02187, EC 2.7.1.63). Catalysed by polyphosphate glucokinase: ACIU1A_26955.
alpha-D-Glucose 6-phosphate <=> beta-D-Glucose 6-phosphate (R02739, EC 5.3.1.9). Catalysed by glucose-6-phosphate isomerase: pgi.
alpha-D-Glucose 6-phosphate <=> beta-D-Fructose 6-phosphate (R02740, EC 5.3.1.9). Catalysed by glucose-6-phosphate isomerase: pgi.
Pyruvate <=> Phosphoenolpyruvate. ATP + Pyruvate + Orthophosphate <=> AMP + Phosphoenolpyruvate + Diphosphate (R00206, EC 2.7.9.1). Catalysed by pyruvate, orthophosphate dikinase: ppdK (ACIU1A_06160).
Acetate => Acetyl-CoA. ATP + Acetate + CoA <=> AMP + Diphosphate + Acetyl-CoA (R00235, EC 6.2.1.1). Catalysed by acetyl-CoA synthetase: acs (ACIU1A_26435).
